Cyanoamino acid metabolism - Treponema rectale
KEGG pathway trc00460
Organism: Treponema rectale (Prokaryotes > Bacteria > Spirochaetota > Treponema)
Projected from a reference pathway through KEGG orthologs, so not all of it need apply to this organism.
Class: Metabolism > Metabolism of other amino acids

[Reactions]
  L-Aspartate => L-Asparagine. ATP + L-Aspartate + Ammonia <=> AMP + Diphosphate + L-Asparagine (R00483, EC 6.3.1.1). Catalysed by aspartate--ammonia ligase: DYE49_08045.
  L-Asparagine => L-Aspartate. L-Asparagine + H2O <=> L-Aspartate + Ammonia (R00485, EC 3.5.1.1). Catalysed by L-asparaginase: DYE49_00530.
  Dhurrin => (S)-4-Hydroxymandelonitrile. Dhurrin + H2O <=> (S)-4-Hydroxymandelonitrile + beta-D-Glucose (R10035, EC 3.2.1.21). Catalysed by beta-glucosidase: DYE49_00415, DYE49_00580, DYE49_01005, DYE49_01710, DYE49_01720, DYE49_02205, DYE49_03240, DYE49_03270, DYE49_03310, DYE49_03315, DYE49_03345, DYE49_04245, DYE49_09045, DYE49_09070, DYE49_09795.
  Glycine <=> L-Serine. 5,10-Methylenetetrahydrofolate + Glycine + H2O <=> Tetrahydrofolate + L-Serine (R00945, EC 2.1.2.1). Catalysed by glycine hydroxymethyltransferase: DYE49_07345.
  Prunasin => Mandelonitrile. Prunasin + H2O <=> Mandelonitrile + D-Glucose (R02558, EC 3.2.1.21). Catalysed by beta-glucosidase: DYE49_00415, DYE49_00580, DYE49_01005, DYE49_01710, DYE49_01720, DYE49_02205, DYE49_03240, DYE49_03270, DYE49_03310, DYE49_03315, DYE49_03345, DYE49_04245, DYE49_09045, DYE49_09070, DYE49_09795.
  Amygdalin => Prunasin. Prunasin + D-Glucose <=> Amygdalin + H2O (R02985, EC 3.2.1.21). Catalysed by beta-glucosidase: DYE49_00415, DYE49_00580, DYE49_01005, DYE49_01710, DYE49_01720, DYE49_02205, DYE49_03240, DYE49_03270, DYE49_03310, DYE49_03315, DYE49_03345, DYE49_04245, DYE49_09045, DYE49_09070, DYE49_09795.
  Lotaustralin => (2R)-2-Hydroxy-2-methylbutanenitrile. Lotaustralin + H2O <=> (2R)-2-Hydroxy-2-methylbutanenitrile + beta-D-Glucose (R10039, EC 3.2.1.21). Catalysed by beta-glucosidase: DYE49_00415, DYE49_00580, DYE49_01005, DYE49_01710, DYE49_01720, DYE49_02205, DYE49_03240, DYE49_03270, DYE49_03310, DYE49_03315, DYE49_03345, DYE49_04245, DYE49_09045, DYE49_09070, DYE49_09795.
  Linamarin => Acetone cyanohydrin. Linamarin + H2O <=> Acetone cyanohydrin + beta-D-Glucose (R10040, EC 3.2.1.21). Catalysed by beta-glucosidase: DYE49_00415, DYE49_00580, DYE49_01005, DYE49_01710, DYE49_01720, DYE49_02205, DYE49_03240, DYE49_03270, DYE49_03310, DYE49_03315, DYE49_03345, DYE49_04245, DYE49_09045, DYE49_09070, DYE49_09795.
